Triacylglycerol biosynthesis in Fusarium pseudocircinatum

Class: Glycerolipid metabolism. Proteins placed by automatic annotation (unreviewed entries).

Member: diacylglycerol O-acyltransferase (EC 2.3.1.20). Genes: FPCIR_10693 (A0A8H5KVZ9)
  an acyl-CoA + a 1,2-diacyl-sn-glycerol = a triacyl-sn-glycerol + CoA [RHEA:10868]
